Glutathione metabolism in Sphingomonas panacisoli

Class: Sulfur metabolism. Proteins placed by automatic annotation (unreviewed entries).

Member: glutathione gamma-glutamate hydrolase (EC 3.4.19.13); gamma-glutamyltransferase (EC 2.3.2.2). Genes: ggt (FPZ24_12255, A0A5B8LLR7)
  an S-substituted glutathione + H2O = an S-substituted L-cysteinylglycine + L-glutamate [RHEA:59468]
  an N-terminal (5-L-glutamyl)-[peptide] + an alpha-amino acid = 5-L-glutamyl amino acid + an N-terminal L-alpha-aminoacyl-[peptide] [RHEA:23904]
  glutathione + H2O = L-cysteinylglycine + L-glutamate [RHEA:28807]
